Vitamin B6 metabolism - Bacteroides helcogenes
KEGG pathway bhl00750
Organism: Bacteroides helcogenes (Prokaryotes > Bacteria > Bacteroidota > Bacteroides)
The steps and any description are KEGG's general ones. This genome's genes are matched to them by orthology.
Class: Metabolism > Metabolism of cofactors and vitamins

Reactions:
4-Phospho-D-erythronate <=> 2-Oxo-3-hydroxy-4-phosphobutanoate. 4-Phospho-D-erythronate + NAD+ <=> 2-Oxo-3-hydroxy-4-phosphobutanoate + NADH + H+ (R04210, EC 1.1.1.290). Catalysed by erythronate-4-phosphate dehydrogenase: Bache_0551.
2-Oxo-3-hydroxy-4-phosphobutanoate <=> O-Phospho-4-hydroxy-L-threonine. O-Phospho-4-hydroxy-L-threonine + 2-Oxoglutarate <=> 2-Oxo-3-hydroxy-4-phosphobutanoate + L-Glutamate (R05085, EC 2.6.1.52). Catalysed by phosphoserine aminotransferase: Bache_2616.
3-Amino-2-oxopropyl phosphate => Pyridoxine phosphate. 3-Amino-2-oxopropyl phosphate + 1-Deoxy-D-xylulose 5-phosphate <=> Pyridoxine phosphate + Orthophosphate + 2 H2O (R05838, EC 2.6.99.2). Catalysed by pyridoxine 5-phosphate synthase: Bache_0090.
O-Phospho-4-hydroxy-L-threonine => 4-Hydroxy-L-threonine. O-Phospho-4-hydroxy-L-threonine + H2O <=> 4-Hydroxy-L-threonine + Orthophosphate (R05086, EC 4.2.3.1). Catalysed by threonine synthase: Bache_1166.
Pyridoxal => Pyridoxal phosphate. ATP + Pyridoxal <=> ADP + Pyridoxal phosphate (R00174, EC 2.7.1.35). Catalysed by pyridoxine kinase: Bache_1576.
Pyridoxine => Pyridoxine phosphate. ATP + Pyridoxine <=> ADP + Pyridoxine phosphate (R01909, EC 2.7.1.35). Catalysed by pyridoxine kinase: Bache_1576.
Pyridoxamine => Pyridoxamine phosphate. ATP + Pyridoxamine <=> ADP + Pyridoxamine phosphate (R02493, EC 2.7.1.35). Catalysed by pyridoxine kinase: Bache_1576.
